A KEGG organism pathway
Organism: Aerococcus mictus (Prokaryotes > Bacteria > Bacilli > Aerococcus)
Projected from a reference pathway through KEGG orthologs, so not all of it need apply to this organism.

[Reaction sequence 1]
Step 1: L-Glutamate => L-Glutamyl 5-phosphate. ATP + L-Glutamate <=> ADP + L-Glutamyl 5-phosphate (R00239, EC 2.7.2.11). Catalysed by glutamate 5-kinase: proB (DBT49_0002365).
Step 2: L-Glutamyl 5-phosphate => L-Glutamate 5-semialdehyde. L-Glutamate 5-semialdehyde + Orthophosphate + NADP+ <=> L-Glutamyl 5-phosphate + NADPH + H+ (R03313, EC 1.2.1.41). Catalysed by glutamate-5-semialdehyde dehydrogenase: DBT49_0002360.
Step 3: L-Glutamate 5-semialdehyde <=> (S)-1-Pyrroline-5-carboxylate. L-Glutamate 5-semialdehyde <=> (S)-1-Pyrroline-5-carboxylate + H2O (R03314). Non-enzymatic.
Step 4: (S)-1-Pyrroline-5-carboxylate <=> L-Proline. L-Proline + NADP+ <=> (S)-1-Pyrroline-5-carboxylate + NADPH + H+ (R01251, EC 1.5.1.2). Catalysed by pyrroline-5-carboxylate reductase: proC (DBT49_0007345).

[Further reactions]
N4-Acetylaminobutanal => 4-Acetamidobutanoate. N4-Acetylaminobutanal + NAD+ + H2O <=> 4-Acetamidobutanoate + NADH + H+ (R05050, EC 1.2.1.3). Catalysed by aldehyde dehydrogenase (NAD+): DBT49_0001175, DBT49_0004980.
(S)-1-Pyrroline-5-carboxylate <=> L-Proline. L-Proline + NAD+ <=> (S)-1-Pyrroline-5-carboxylate + NADH + H+ (R01248, EC 1.5.1.2). Catalysed by pyrroline-5-carboxylate reductase: proC.
4-Guanidinobutanamide => 4-Guanidinobutanoate. 4-Guanidinobutanamide + H2O <=> 4-Guanidinobutanoate + Ammonia (R03180, EC 3.5.1.4). Catalysed by amidase: DBT49_0001160.
4-Aminobutyraldehyde => 4-Aminobutanoate. 4-Aminobutyraldehyde + NADP+ + H2O <=> 4-Aminobutanoate + NADPH + H+ (R01986, EC 1.2.1.3). Catalysed by aldehyde dehydrogenase (NAD+): DBT49_0001175, DBT49_0004980.
4-Aminobutyraldehyde => 4-Aminobutanoate. 4-Aminobutyraldehyde + NAD+ + H2O <=> 4-Aminobutanoate + NADH + H+ (R02549, EC 1.2.1.3). Catalysed by aldehyde dehydrogenase (NAD+): DBT49_0001175, DBT49_0004980.
Creatinine => N-Methylhydantoin. Creatinine + H2O <=> N-Methylhydantoin + Ammonia (R02922, EC 3.5.4.21). Catalysed by cytosine/creatinine deaminase: DBT49_0007460.
L-1-Pyrroline-3-hydroxy-5-carboxylate => Hydroxyproline. Hydroxyproline + NAD+ <=> L-1-Pyrroline-3-hydroxy-5-carboxylate + NADH + H+ (R03291, EC 1.5.1.2). Catalysed by pyrroline-5-carboxylate reductase: proC.
L-1-Pyrroline-3-hydroxy-5-carboxylate => Hydroxyproline. Hydroxyproline + NADP+ <=> L-1-Pyrroline-3-hydroxy-5-carboxylate + NADPH + H+ (R03293, EC 1.5.1.2). Catalysed by pyrroline-5-carboxylate reductase: proC.
Peptide => L-Proline. Peptide + H2O <=> L-Proline + Peptide (R00135, EC 3.4.11.5). Catalysed by proline iminopeptidase: DBT49_0005295.

[Other genes on the map]
DBT49_0001450: ornithine cyclodeaminase [K28013; EC 4.3.1.12]
DBT49_0001455: ornithine cyclodeaminase [K28013; EC 4.3.1.12]

[Compounds on the reference map, across all species]
Peptide; S-Adenosyl-L-methionine; Pyruvate; L-Glutamate; Glyoxylate; L-Arginine; L-Ornithine; Urea; Putrescine; L-Proline; Agmatine; Sarcosine; p-Coumaroyl-CoA; Creatine; Spermidine; 4-Aminobutanoate; Feruloyl-CoA; 5-Aminopentanoate; N-Carbamoylputrescine; L-Aspartate 4-semialdehyde; Nitric oxide; 4-Aminobutyraldehyde; Guanidinoacetate; Spermine; D-Proline; Creatinine; Homocarnosine; 1,3-Diaminopropane; 4-Guanidinobutanoate; N-Carbamoylsarcosine; 5-Amino-2-oxopentanoic acid; S-Adenosylmethioninamine; Hydroxyproline; L-Glutamate 5-semialdehyde; N-Acetyl-L-glutamate 5-semialdehyde; Nopaline; Phosphocreatine; N-Methylhydantoin; 4-Guanidinobutanal; N-Acetylputrescine; 4-Acetamidobutanoate; 4-Guanidinobutanamide; Phosphoguanidinoacetate; L-Glutamyl 5-phosphate; N2-Succinyl-L-arginine; Norspermidine; N2-Succinyl-L-ornithine; 1-Pyrroline-2-carboxylate; 5-Guanidino-2-oxopentanoate; (S)-1-Pyrroline-5-carboxylate; Octopine; L-1-Pyrroline-3-hydroxy-5-carboxylate; trans-3-Hydroxy-L-proline; N-Succinyl-L-glutamate; N-Succinyl-L-glutamate 5-semialdehyde; N(omega)-Hydroxyarginine; N4-Acetylaminobutanal; L-4-Hydroxyglutamate semialdehyde; L-Arginine phosphate; (4R)-4-Hydroxy-2-oxoglutarate; L-erythro-4-Hydroxyglutamate; Feruloylputrescine; gamma-L-Glutamylputrescine; gamma-Glutamyl-gamma-aminobutyraldehyde; 4-(L-gamma-Glutamylamino)butanoate; Carboxyspermidine; Carboxynorspermidine; p-Coumaroylputrescine; cis-3-Hydroxy-L-proline; N1-(3-Aminopropyl)agmatine; N1-[(S)-3-amino-3-carboxypropyl]agmatine

The pathway described above: Arginine and proline metabolism - Aerococcus mictus
KEGG pathway amit00330
Class: Metabolism > Amino acid metabolism

[Modules complete in this genome]
Proline biosynthesis, glutamate => proline (M00015)

[Related pathways]
Citrate cycle (TCA cycle); Arginine biosynthesis; Alanine, aspartate and glutamate metabolism; Glycine, serine and threonine metabolism; Cysteine and methionine metabolism; Lysine degradation; D-Amino acid metabolism; Glutathione metabolism; Glyoxylate and dicarboxylate metabolism; Butanoate metabolism; Pantothenate and CoA biosynthesis
